# Cell cycle organisation > mitosis and meiosis > metaphase to anaphase transition > Anaphase-Promoting Complex/Cyclosome (APC/C)-dependent ubiquitination > APC/C E3 ubiquitin protein ligase complex > arc lamp subcomplex > component APC7

Organism: Oryza sativa ssp. indica
Source: MapMan bin assignment (PLAZA 5.0)

Genes assigned to this bin (1):
- OsR498G0509740300.01

Identifier: 13.3.3.1.1.2.3
Parent bin: Cell cycle organisation > mitosis and meiosis > metaphase to anaphase transition > Anaphase-Promoting Complex/Cyclosome (APC/C)-dependent ubiquitination > APC/C E3 ubiquitin protein ligase complex > arc lamp subcomplex
